Endocytosis - Nymphalis io (European peacock)
KEGG pathway niq04144
Organism: Nymphalis io (European peacock) (Eukaryotes > Animals > Insects > Lepidoptera)
Projected from a reference pathway through KEGG orthologs, so not all of it need apply to this organism.
Only part of this genome's gene assignments is listed here.
Class: Cellular Processes > Transport and catabolism

[Interactions and regulation (reference wiring, genes placed by orthology)]
  babo phosphorylates Smox.
  The complex of EndoA + Cbl binds Egfr.
  lqf binds Egfr.
  Cbl group (Cbl, Nedd4, Traf6, elgi, Smurf, Su(dx)) ubiquitinates Egfr.
  Src64B phosphorylates 126781216 [CAV3].
  Past1 binds Rip11.
  Rip11 binds Rab11.
  Vps60 binds Vps4.
  Vps4 binds Vta1.
  126779491 [CHMP7] binds shrb.
  shrb binds ALiX.
  Chmp1 binds the complex of Vps4 + Vta1 and Vps2/CHMP2B.
  Hrs binds Stam.
  Mvb12 binds ALiX.

[Genes]
  PIP5K59B (126779056): phosphatidylinositol 4-phosphate 5-kinase type-1 gamma isoform X1 [K00889; EC 2.7.1.68]
  Gprk1 (126773558): G protein-coupled receptor kinase 1 isoform X1 [K00910; EC 2.7.11.15]
  Pld (126768119): phospholipase D2 isoform X1 [K01115; EC 3.1.4.4]
  shi (126779430): dynamin isoform X1 [K01528; EC 3.6.5.5]
  Traf6 (126768147): TNF receptor-associated factor 4 [K03175; EC 2.3.2.27]
  Hsc70-4 (126769125): heat shock 70 kDa protein cognate 4 [K03283]
  126772802: heat shock protein 68-like [K03283]
  126775529: heat shock protein 68-like [K03283]
  126777858: major heat shock 70 kDa protein Ba-like isoform X1 [K03283]
  126777867: heat shock protein 68-like [K03283]
  126779967: heat shock protein 68-like [K03283]
  baz (126770284): partitioning defective protein 3 [K04237]
  Egfr (126780465): epidermal growth factor receptor isoform X1 [K04361; EC 2.7.10.1]
  Cdc42 (126780638): cdc42 homolog [K04393]
  krz (126770277): beta-arrestin-1 isoform X1 [K04439]
  126777298: phosrestin-2-like [K04439]
  Rho1 (126774800): ras-like GTP-binding protein Rho1 isoform X1 [K04513]
  Chc (126775415): clathrin heavy chain isoform X1 [K04646]
  babo (126780361): TGF-beta receptor type-1 isoform X1 [K04674; EC 2.7.11.30]
  Smurf (126770506): E3 ubiquitin-protein ligase SMURF2 [K04678; EC 2.3.2.26]
  Stam (126781222): signal transducing adapter molecule 1 [K04705]
  Cbl (126778451): E3 ubiquitin-protein ligase CBL-B-B isoform X1 [K04707; EC 2.3.2.27]
  Su(dx) (126780260): E3 ubiquitin-protein ligase Su(dx) [K05633; EC 2.3.2.26]
  Src64B (126774397): tyrosine-protein kinase Src64B isoform X1 [K05704; EC 2.7.10.2]
  Arpc5 (126780899): actin-related protein 2/3 complex subunit 5-B [K05754]
  Arpc4 (126775493): actin-related protein 2/3 complex subunit 4 [K05755]
  Arpc3A (126775633): actin-related protein 2/3 complex subunit 3 [K05756]
  Arpc1 (126774137): actin-related protein 2/3 complex subunit 1A-B [K05757]
  Arpc2 (126771763): probable actin-related protein 2/3 complex subunit 2 [K05758]
  aPKC (126771587): atypical protein kinase C isoform X1 [K06069; EC 2.7.11.13]
  par-6 (126777247): partitioning defective protein 6 [K06093]
  Rab35 (126775487): ras-related protein Rab-35 [K07876]
  Rab5 (126780999): ras-related protein Rab-5B [K07888]
  Rab7 (126779293): ras-related protein Rab-7a [K07897; EC 3.6.5.2]
  Rab8 (126775783): ras-related protein Rab-8A [K07901]
  Rab10 (126774106): ras-related protein Rab-10 [K07903]
  Rab11 (126773074): ras-related protein Rab-11A [K07904]
  Arf79F (126774025): ADP-ribosylation factor 1 [K07937]
  Arf102F (126771973): ADP-ribosylation factor 2 [K07939]
  Arf51F (126772690): ADP-ribosylation factor 6 [K07941]
  Gprk2 (126778130): G protein-coupled receptor kinase 5 isoform X1 [K08291; EC 2.7.11.16]
  cpa (126775009): LOW QUALITY PROTEIN: F-actin-capping protein subunit alpha [K10364]
  cpb (126771656): F-actin-capping protein subunit beta [K10365]
  Khc (126769853): kinesin heavy chain [K10396; EC 5.6.1.3]
  Nedd4 (126774944): E3 ubiquitin-protein ligase Nedd-4 isoform X1 [K10591; EC 2.3.2.26]
  EndoA (126773254): endophilin-A isoform X1 [K11247]
  AP-2alpha (126773989): AP-2 complex subunit alpha [K11824]
  AP-2mu (126773823): AP-2 complex subunit mu [K11826]
  AP-2sigma (126775842): AP-2 complex subunit sigma [K11827]
  Usp8 (126776475): ubiquitin carboxyl-terminal hydrolase 8 isoform X1 [K11839; EC 3.4.19.12]
  126769282: STAM-binding protein-like A [K11866; EC 3.4.19.12]
  elgi (126768402): E3 ubiquitin-protein ligase NRDP1 isoform X1 [K11981; EC 2.3.2.27]
  Hrs (126770495): hepatocyte growth factor-regulated tyrosine kinase substrate [K12182]
  TSG101 (126774856): tumor susceptibility gene 101 protein [K12183]
  Vps28 (126777114): vacuolar protein sorting-associated protein 28 homolog [K12184]
  Vps37B (126775592): vacuolar protein sorting-associated protein 37B [K12185]
  126778902: vacuolar protein sorting-associated protein 37A-like [K12185]
  Mvb12 (126777518): uncharacterized protein LOC126777518 isoform X1 [K12186]
  lsn (126776883): vacuolar-sorting protein SNF8 [K12188]
  Vps36 (126781596): vacuolar protein-sorting-associated protein 36 [K12190]
  Vps2 (126776705): charged multivesicular body protein 2a [K12191]
  CHMP2B (126773696): charged multivesicular body protein 2b [K12192]
  Vps24 (126778289): charged multivesicular body protein 3 [K12193]
  shrb (126777587): charged multivesicular body protein 4c [K12194]
  Vps20 (126770658): charged multivesicular body protein 6-A [K12195]
  Vps4 (126772827): vacuolar protein sorting-associated protein 4 [K12196]
  Chmp1 (126768721): charged multivesicular body protein 1b [K12197]
  Vps60 (126769295): charged multivesicular body protein 5 [K12198]
  Vta1 (126768600): vacuolar protein sorting-associated protein VTA1 homolog [K12199]
  ALiX (126772650): programmed cell death 6-interacting protein [K12200]
  lqf (126770944): epsin-1 isoform X1 [K12471]
  126771660: low density lipoprotein receptor adapter protein 1-A-like [K12474]
  Dab (126775058): protein disabled isoform X1 [K12475]
  Vps45 (126775714): vacuolar protein sorting-associated protein 45 [K12479]
  126772623: RUN and FYVE domain-containing protein 2 isoform X1 [K12482]
  Past1 (126776343): EH domain-containing protein 3 isoform X1 [K12483]
  Rip11 (126781021): rab11 family-interacting protein 2 [K12484]
  nuf (126774200): rab11 family-interacting protein 4B isoform X1 [K12485]
  126777369: stromal membrane-associated protein 1-like [K12486]
  Git (126769982): ARF GTPase-activating protein Git isoform X1 [K12487]
  Asap (126780322): arfGAP with SH3 domain, ANK repeat and PH domain-containing protein isoform X1 [K12488]
  CenB1A (126773684): arf-GAP with coiled-coil, ANK repeat and PH domain-containing protein 2 isoform X1 [K12489]
  CenG1A (126769115): centaurin-gamma-1A isoform X1 [K12491]
  ArfGAP1 (126780742): ADP-ribosylation factor GTPase-activating protein 1 [K12492]
  ArfGAP3 (126776697): ADP-ribosylation factor GTPase-activating protein 3 isoform X1 [K12493]
  Efa6 (126769261): PH and SEC7 domain-containing protein isoform X1 [K12494]
  siz (126777840): IQ motif and SEC7 domain-containing protein 2 isoform X1 [K12495]
  Amph (126768954): myc box-dependent-interacting protein 1 isoform X1 [K12562]
  126781216: caveolin-3-like [K12959]
  126779491: charged multivesicular body protein 7 [K15053]
  Arp2 (126778517): actin-related protein 2 isoform X1 [K17260]
  Snx1 (126774846): sorting nexin-2 [K17917]
  Snx3 (126772276): sorting nexin-12 [K17918]
  126769147: sorting nexin-4-like [K17919]
  Snx6 (126778881): sorting nexin-32 [K17920]
  step (126770574): cytohesin-1 isoform X1 [K18441]
  Sec71 (126774136): brefeldin A-inhibited guanine nucleotide-exchange protein 1 [K18442]
  garz (126771574): Golgi-specific brefeldin A-resistance guanine nucleotide exchange factor 1 [K18443]
  wash (126770443): WASH complex subunit 1 [K18461]
  FAM21 (126778698): WASH complex subunit 2 isoform X1 [K18462]
  CCDC53 (126771492): WASH complex subunit 3 [K18463]
  Strump (126774161): WASH complex subunit 5 isoform X1 [K18464]
  SWIP (126771102): WASH complex subunit 4 [K18465]
  Vps26 (126778491): vacuolar protein sorting-associated protein 26B [K18466]
  Vps29 (126775601): vacuolar protein sorting-associated protein 29 [K18467]
  Vps35 (126777038): vacuolar protein sorting-associated protein 35 [K18468]
  Arp3 (126775104): actin-related protein 3 [K18584]
  126775121: maspardin [K19367]
  Ist1 (126768684): vacuolar protein sorting-associated protein IST1 [K19476]
  Smox (126779094): mothers against decapentaplegic homolog 3 [K23605]
  126776625: actin nucleation-promoting factor WASL-like [K23612]
